Organism: Pseudobacter ginsenosidimutans. Proteins placed by automatic annotation (unreviewed entries).

Member: ribonucleoside-diphosphate reductase (EC 1.17.4.1). Genes: EV199_5174 (A0A4Q7MMR8), EV199_5175 (A0A4Q7MP11)
  a 2'-deoxyribonucleoside 5'-diphosphate + [thioredoxin]-disulfide + H2O = a ribonucleoside 5'-diphosphate + [thioredoxin]-dithiol [RHEA:23252]
Other members. Genes: EV199_2999 (A0A4Q7MRN8)

Pathway: DNA replication (genetic information processing) in Pseudobacter ginsenosidimutans.
